Tryptophan Metabolism (PW406753)

Organism: Escherichia coli (strain B / BL21-DE3)
Category: Metabolic
Propagated by homology from PW000815

Description:
The biosynthesis of L-tryptophan begins with L-glutamine interacting with a chorismate through a anthranilate synthase which results in a L-glutamic acid, a pyruvic acid, a hydrogen ion and a 2-aminobenzoic acid. The aminobenzoic acid interacts with a phosphoribosyl pyrophosphate through an anthranilate synthase component II resulting in a pyrophosphate and a N-(5-phosphoribosyl)-anthranilate. The latter compound is then metabolized by an indole-3-glycerol phosphate synthase / phosphoribosylanthranilate isomerase resulting in a 1-(o-carboxyphenylamino)-1-deoxyribulose 5'-phosphate. This compound then interacts with a hydrogen ion through a indole-3-glycerol phosphate synthase / phosphoribosylanthranilate isomerase resulting in the release of carbon dioxide, a water molecule and a (1S,2R)-1-C-(indol-3-yl)glycerol 3-phosphate. The latter compound then interacts with a D-glyceraldehyde 3-phosphate and an Indole. The indole interacts with an L-serine through a tryptophan synthase, β subunit dimer resulting in a water molecule and an L-tryptophan. The metabolism of L-tryptophan starts with L-tryptophan being dehydrogenated by a tryptophanase / L-cysteine desulfhydrase resulting in the release of a hydrogen ion, an Indole and a 2-aminoacrylic acid. The latter compound is isomerized into a 2-iminopropanoate. This compound then interacts with a water molecule and a hydrogen ion spontaneously resulting in the release of an Ammonium and a pyruvic acid. The pyruvic acid then interacts with a coenzyme A through a NAD driven pyruvate dehydrogenase complex resulting in the release of a NADH, a carbon dioxide and an Acetyl-CoA

Reactions among these elements:
1. 2-Aminoacrylic acid => 2-iminopropanoate
2. 2-iminopropanoate + Water + Hydrogen Ion => Ammonium + Pyruvic acid
3. NAD + Coenzyme A + Pyruvic acid => Acetyl-CoA + Carbon dioxide + NADH
4. Chorismate + L-Glutamine => L-Glutamic acid + Pyruvic acid + Hydrogen Ion + 2-Aminobenzoic acid; enzyme: anthranilate synthase, Anthranilate synthase

Proteins:
Aminodeoxychorismate synthase; Histidine kinase; 2-amino-3-ketobutyrate coenzyme A ligase; 5'-nucleotidase

Genes in the diagram:
ECBD_0388, ECBD_2601, ECBD_3176

Compounds and other labels in the diagram:
(1S,2R)-1-C-(indol-3-yl)glycerol 3-phosphate; 1-(o-carboxyphenylamino)-1'-deoxyribulose 5'-phosphate; 2-Aminoacrylic acid; 2-Aminobenzoic acid; 2-iminopropanoate; Acetyl-CoA; Ammonium; Carbon dioxide; Chorismate; Coenzyme A; D-Glutamine; D-Glyceraldehyde 3-phosphate; Hydrogen Ion; Indole; L-Glutamic acid; L-Glutamine; L-Serine; L-Tryptophan;  N-(5-phosphoribosyl)-anthranilate; NAD; NADH; Phosphoribosyl pyrophosphate; Protein; Pyrophosphate; Pyruvic acid; Water